Alanine and Aspartate Metabolism in Rothia nasimurium PT 32
Subsystem of EMBL GEMs Rothia nasimurium PT 32, a genome-scale metabolic model of Rothia nasimurium PT 32. It holds 6 reactions and 6 genes.
The model file names no subsystems; reactions are grouped by the subsystem or pathway that their identifiers have in BiGG, VMH, KEGG or MetaCyc, so a group may be only a fragment of its pathway.

- L-Alanine ⇌ D-Alanine in the cytosol. Alanine racemase (EC 5.1.1.1), encoded by WP_083090778.1.
- 2-Oxoglutarate + L-Alanine ⇌ L-Glutamate + Pyruvate in the cytosol. L-alanine transaminase (EC 2.6.1.2), encoded by WP_083090683.1.
- 2-Oxoglutarate + L-Aspartate ⇌ L-Glutamate + Oxaloacetate in the cytosol. Aspartate transaminase (EC 2.6.1.1), encoded by WP_083090683.1 or WP_083090838.1 or WP_083093871.1.
- 4-Phospho-L-aspartate + H+ + NADPH → L-Aspartate 4-semialdehyde + NADP+ + Phosphate in the cytosol. Aspartate semialdehyde dehydrogenase  irreversible (EC 1.2.1.11), encoded by WP_083090820.1.
- L-Asparagine + H2O → L-Aspartate + Ammonium in the cytosol. L-asparaginase (EC 3.5.1.38), encoded by WP_083092121.1.
- L-Asparagine + H2O → L-Aspartate + Ammonium in the periplasm. L-asparaginase (EC 3.5.1.38), encoded by WP_083092121.1.

Genes: WP_083090778.1, WP_083090683.1, WP_083090820.1, WP_083092121.1, WP_083090838.1, WP_083093871.1